Organism: Zoysia japonica ssp. nagirizaki
Source: MapMan bin assignment (PLAZA 5.0)

Genes assigned to this bin (1):
- Zjn_sc00035.1.g00580.1.sm.mkhc

MapMan bin: Protein biosynthesis > organelle machinery > plastidial ribosome > small ribosomal subunit proteome > component psPSRP2
Identifier: 17.7.2.2.22
Parent bin: Protein biosynthesis > organelle machinery > plastidial ribosome > small ribosomal subunit proteome
